L-isoleucine biosynthesis in Thermotoga petrophila RKU-1

Class: Amino-acid biosynthesis. Proteins placed by automatic annotation (unreviewed entries).

Sub-pathway: 2-oxobutanoate from pyruvate
Step 1 of 3: (R)-citramalate synthase (EC 2.3.3.21). Genes: Tpet_0368 (A5IJM3)
  pyruvate + acetyl-CoA + H2O = (3R)-citramalate + CoA + H(+) [RHEA:19045]

Sub-pathway: L-isoleucine from 2-oxobutanoate
Step 1 of 4: acetolactate synthase (EC 2.2.1.6). Genes: Tpet_0371 (A5IJM6), Tpet_0372 (A5IJM7)
  2 pyruvate + H(+) = (2S)-2-acetolactate + CO2 [RHEA:25249]

Not placed at a step:
Other members. Genes: Tpet_0564 (A5IK62)
